Organism: Avicennia marina
Source: MapMan bin assignment (PLAZA 5.0)

Genes assigned to this bin (1):
- MSTRG.22652

MapMan bin: Cellular respiration > oxidative phosphorylation > cytochrome c oxidase complex > accessory assembly components > component COX19
Identifier: 2.4.5.2.7
Parent bin: Cellular respiration > oxidative phosphorylation > cytochrome c oxidase complex > accessory assembly components
